MapMan bin: External stimuli response > temperature > sensing and signalling > temperature sensor protein (CNGC2)
Species: Lactuca sativa
Database: MapMan bin assignment (PLAZA 5.0)
Identifier: 26.4.1.1
Parent bin: External stimuli response > temperature > sensing and signalling

Genes assigned to this bin (2):
- Lsat_1_v5_gn_7_78601
- Lsat_1_v5_gn_9_119321
